S-adenosyl-L-methionine biosynthesis in Devosia elaeis

Class: Amino-acid biosynthesis. Proteins placed by automatic annotation (unreviewed entries).

Other members. Genes: A3840_01250 (A0A178I3T2)
